Pathway: Carotenoid biosynthesis - Saccharopolyspora sp. ASAGF58
KEGG pathway sacg00906
Organism: Saccharopolyspora sp. ASAGF58 (Prokaryotes > Bacteria > Actinomycetota > Saccharopolyspora)
The steps and any description are KEGG's general ones. This genome's genes are matched to them by orthology.
Class: Metabolism > Metabolism of terpenoids and polyketides

Lycopene biosynthesis, geranylgeranyl-PP => lycopene (module M00097, complete in this genome):
1) Geranylgeranyl diphosphate => Prephytoene diphosphate. 2 Geranylgeranyl diphosphate <=> Diphosphate + Prephytoene diphosphate (R02065, EC 2.5.1.32). Catalysed by 15-cis-phytoene synthase: FDZ84_24075, FDZ84_30815, hpnD (FDZ84_33305).
2) Prephytoene diphosphate => 15-cis-Phytoene. Prephytoene diphosphate <=> Diphosphate + 15-cis-Phytoene (R04218, EC 2.5.1.32). Catalysed by 15-cis-phytoene synthase: FDZ84_24075, FDZ84_30815, hpnD.
3) 15-cis-Phytoene => 15,9'-dicis-Phytofluene. Reaction R09653. No gene is listed for this step.
4) 15,9'-dicis-Phytofluene => 9,15,9'-tricis-zeta-Carotene. Reaction R09654. No gene is listed for this step.
5) 9,15,9'-tricis-zeta-Carotene => 9,9'-dicis-zeta-Carotene. Reaction R09655. No gene is listed for this step.
6) 9,9'-dicis-zeta-Carotene => 7,9,9'-tricis-Neurosporene. Reaction R09656. No gene is listed for this step.
7) 7,9,9'-tricis-Neurosporene => 7,9,7',9'-tetracis-Lycopene. Reaction R09658. No gene is listed for this step.
8) 7,9,7',9'-tetracis-Lycopene => Lycopene. Reaction R07512. No gene is listed for this step.
9) From the product of step 2: 15-cis-Phytoene => all-trans-Phytofluene. 15-cis-Phytoene + Acceptor <=> all-trans-Phytofluene + Reduced acceptor (R09692, EC 1.3.99.28, 1.3.99.29, 1.3.99.31). Catalysed by phytoene desaturase: crtI (FDZ84_21010), crtI (FDZ84_24080).
10) all-trans-Phytofluene => all-trans-zeta-Carotene. all-trans-Phytofluene + Acceptor <=> all-trans-zeta-Carotene + Reduced acceptor (R04787, EC 1.3.99.28, 1.3.99.29, 1.3.99.31). Catalysed by phytoene desaturase: crtI.
11) all-trans-zeta-Carotene => all-trans-Neurosporene. all-trans-zeta-Carotene + Reduced acceptor + Oxygen <=> all-trans-Neurosporene + 2 H2O + Acceptor (R04798, EC 1.3.99.26, 1.3.99.28, 1.3.99.31). Catalysed by phytoene desaturase: crtI.
12) all-trans-Neurosporene => Lycopene. all-trans-Neurosporene + Reduced acceptor + Oxygen <=> Lycopene + Acceptor + 2 H2O (R04800, EC 1.3.99.26, 1.3.99.31). Catalysed by phytoene desaturase: crtI.

Zeaxanthin biosynthesis, lycopene => beta-carotene => zeaxanthin (module M01045, partly present):
1) Lycopene <=> gamma-Carotene (R05341, EC 5.5.1.19). Catalysed by lycopene beta-cyclase: FDZ84_02205.
2) gamma-Carotene <=> beta-Carotene (R03824, EC 5.5.1.19). Catalysed by lycopene beta-cyclase: FDZ84_02205.
3) beta-Carotene => beta-Cryptoxanthin. Reaction R07558. No gene is listed for this step.
4) beta-Cryptoxanthin => Zeaxanthin. Reaction R07559. No gene is listed for this step.

Further reactions:
delta-Carotene <=> alpha-Carotene (R06962, EC 5.5.1.19). Catalysed by lycopene beta-cyclase: FDZ84_02205.
Prephytoene diphosphate => 15-cis-Phytoene. Prephytoene diphosphate <=> all-trans-Phytoene + Diphosphate (R07270, EC 2.5.1.32). Catalysed by 15-cis-phytoene synthase: FDZ84_24075, FDZ84_30815, hpnD.
all-trans-Neurosporene <=> beta-Zeacarotene (R04801, EC 5.5.1.19). Catalysed by lycopene beta-cyclase: FDZ84_02205.
beta-Zeacarotene <=> 7,8-Dihydro-beta-carotene (R07856, EC 5.5.1.19). Catalysed by lycopene beta-cyclase: FDZ84_02205.
gamma-Carotene => Chlorobactene. gamma-Carotene + 2 Acceptor <=> Chlorobactene + 2 Reduced acceptor (R07541, EC 1.3.99.39). Catalysed by carotenoid phi-ring synthase / carotenoid chi-ring synthase: FDZ84_24055.
beta-Carotene => beta-Isorenieratene. beta-Carotene + 2 Acceptor <=> beta-Isorenieratene + 2 Reduced acceptor (R07857, EC 1.3.99.39). Catalysed by carotenoid phi-ring synthase / carotenoid chi-ring synthase: FDZ84_24055.
beta-Isorenieratene => Isorenieratene. beta-Isorenieratene + 2 Acceptor <=> Isorenieratene + 2 Reduced acceptor (R07858, EC 1.3.99.39). Catalysed by carotenoid phi-ring synthase / carotenoid chi-ring synthase: FDZ84_24055.

Modules complete in this genome:
Lycopene biosynthesis, geranylgeranyl-PP => lycopene (M00097)
